Organism: Cynara cardunculus var. scolymus. Proteins placed by automatic annotation (unreviewed entries).

Sub-pathway: GMP from XMP (L-Gln route)
Step 1 of 1: GMP synthase (glutamine-hydrolyzing) (EC 6.3.5.2). Genes: Ccrd_007896 (A0A103XG84)
  XMP + L-glutamine + ATP + H2O = GMP + L-glutamate + AMP + diphosphate + 2 H(+) [RHEA:11680]

Pathway: GMP biosynthesis (purine metabolism) in Cynara cardunculus var. scolymus.
